Regulon: Zpz_sc00262.1.g00070.1.am.mkhc targets
Species: Zoysia pacifica
Database: PlantRegMap
Method: promoter motif matches that lie in conserved elements or pass the FunTFBS conservation filter

Targets with a functional binding site (FunTFBS) (48):
Zpz_sc00800.1.g00090.1.am.mkhc, Zpz_sc03643.1.g00050.1.am.mk, Zpz_sc00018.1.g00660.1.sm.mk, Zpz_sc00093.1.g00230.1.am.mk, Zpz_sc00257.1.g00400.1.sm.mkhc, Zpz_sc00371.1.g00310.1.sm.mkhc, Zpz_sc00237.1.g00620.1.am.mk, Zpz_sc00737.1.g00010.1.sm.mkhc, Zpz_sc03561.1.g00060.1.sm.mk, Zpz_sc00197.1.g00040.1.am.mkhc, Zpz_sc00355.1.g00150.1.am.mkhc, Zpz_sc01481.1.g00110.1.am.mk, Zpz_sc00257.1.g00390.1.sm.mk, Zpz_sc00322.1.g00130.1.am.mk, Zpz_sc01736.1.g00110.1.sm.mk, Zpz_sc01346.1.g00150.1.sm.mkhc, Zpz_sc00986.1.g00080.1.sm.mk, Zpz_sc02364.1.g00070.1.sm.mkhc, Zpz_sc00522.1.g00110.1.sm.mk, Zpz_sc01241.1.g00130.1.sm.mkhc, Zpz_sc00763.1.g00220.1.sm.mk, Zpz_sc01399.1.g00040.1.sm.mkhc, Zpz_sc00934.1.g00260.1.sm.mkhc, Zpz_sc00004.1.g01280.1.sm.mkhc, Zpz_sc01982.1.g00070.1.sm.mkhc,
Zpz_sc00084.1.g00670.1.am.mk, Zpz_sc01003.1.g00240.1.sm.mkhc, Zpz_sc01346.1.g00160.1.am.mk, Zpz_sc01049.1.g00080.1.am.mk, Zpz_sc01408.1.g00180.1.am.mkhc, Zpz_sc00080.1.g00430.1.sm.mkhc, Zpz_sc01652.1.g00090.1.am.mkhc, Zpz_sc01892.1.g00020.1.am.mk, Zpz_sc01109.1.g00080.1.sm.mkhc, Zpz_sc03561.1.g00050.1.sm.mk, Zpz_sc00023.1.g00460.1.am.mk, Zpz_sc00192.1.g00500.1.am.mk, Zpz_sc02013.1.g00110.1.sm.mkhc, Zpz_sc00113.1.g00130.1.sm.mkhc, Zpz_sc00553.1.g00160.1.sm.mkhc, Zpz_sc01042.1.g00250.1.am.mk, Zpz_sc02512.1.g00090.1.am.mkhc, Zpz_sc00130.1.g00470.1.sm.mkhc, Zpz_sc00614.1.g00040.1.sm.mkhc, Zpz_sc01794.1.g00070.1.am.mk, Zpz_sc01716.1.g00010.1.sm.mkhc, Zpz_sc00818.1.g00070.1.am.mk, Zpz_sc00060.1.g00680.1.sm.mkhc

Targets with a motif in a conserved element (136):
Zpz_sc00001.1.g01370.1.sm.mkhc, Zpz_sc00001.1.g02100.1.am.mk, Zpz_sc00004.1.g00280.1.es.mkhc, Zpz_sc00008.1.g00820.1.am.mk, Zpz_sc00016.1.g00950.1.sm.mkhc, Zpz_sc00016.1.g00980.1.am.mkhc, Zpz_sc00017.1.g00910.1.am.mk, Zpz_sc00026.1.g00060.1.sm.mkhc, Zpz_sc00027.1.g00160.1.sm.mkhc, Zpz_sc00029.1.g00210.1.am.mkhc, Zpz_sc00055.1.g00840.1.sm.mk, Zpz_sc00060.1.g00940.1.am.mkhc, Zpz_sc00068.1.g00140.1.sm.mkhc, Zpz_sc00074.1.g00230.1.am.mk, Zpz_sc00077.1.g00740.1.sm.mk, Zpz_sc00103.1.g00480.1.sm.mk, Zpz_sc00111.1.g00080.1.am.mk, Zpz_sc00115.1.g00270.1.am.mk, Zpz_sc00142.1.g00020.1.am.mk, Zpz_sc00142.1.g00030.1.am.mk, Zpz_sc00146.1.g00150.1.sm.mkhc, Zpz_sc00150.1.g00490.1.es.mkhc, Zpz_sc00161.1.g00520.1.sm.mkhc, Zpz_sc00165.1.g00360.1.sm.mk, Zpz_sc00171.1.g00260.1.am.mk,
Zpz_sc00171.1.g00270.1.sm.mk, Zpz_sc00187.1.g00230.1.am.mk, Zpz_sc00197.1.g00280.1.sm.mk, Zpz_sc00240.1.g00150.1.am.mk, Zpz_sc00291.1.g00120.1.am.mk, Zpz_sc00294.1.g00010.1.sm.mkhc, Zpz_sc00301.1.g00260.1.am.mkhc, Zpz_sc00314.1.g00010.1.sm.mkhc, Zpz_sc00315.1.g00090.1.am.mk, Zpz_sc00381.1.g00370.1.am.mk, Zpz_sc00385.1.g00370.1.es.mkhc, Zpz_sc00386.1.g00110.1.sm.mk, Zpz_sc00398.1.g00240.1.am.mkhc, Zpz_sc00410.1.g00340.1.am.mkhc, Zpz_sc00414.1.g00050.1.am.mk, Zpz_sc00420.1.g00190.1.sm.mk, Zpz_sc00434.1.g00110.1.sm.mkhc, Zpz_sc00459.1.g00230.1.am.mkhc, Zpz_sc00465.1.g00200.1.sm.mk, Zpz_sc00471.1.g00090.1.sm.mkhc, Zpz_sc00472.1.g00250.1.sm.mk, Zpz_sc00475.1.g00070.1.sm.mk, Zpz_sc00535.1.g00130.1.sm.mkhc, Zpz_sc00536.1.g00060.1.sm.mkhc, Zpz_sc00541.1.g00080.1.sm.mkhc,
Zpz_sc00543.1.g00190.1.sm.mk, Zpz_sc00569.1.g00110.1.am.mk, Zpz_sc00586.1.g00300.1.sm.mkhc, Zpz_sc00636.1.g00340.1.am.mkhc, Zpz_sc00643.1.g00170.1.sm.mkhc, Zpz_sc00652.1.g00180.1.sm.mk, Zpz_sc00658.1.g00010.1.am.mkhc, Zpz_sc00659.1.g00340.1.sm.mkhc, Zpz_sc00679.1.g00030.1.am.mk, Zpz_sc00733.1.g00030.1.am.mkhc, Zpz_sc00733.1.g00180.1.sm.mkhc, Zpz_sc00796.1.g00060.1.sm.mk, Zpz_sc00798.1.g00190.1.sm.mk, Zpz_sc00818.1.g00040.1.am.mk, Zpz_sc00818.1.g00050.1.sm.mkhc, Zpz_sc00844.1.g00060.1.am.mk, Zpz_sc00847.1.g00030.1.am.mk, Zpz_sc00847.1.g00040.1.am.mkhc, Zpz_sc00934.1.g00150.1.sm.mkhc, Zpz_sc00996.1.g00120.1.sm.mk, Zpz_sc01001.1.g00020.1.am.mk, Zpz_sc01006.1.g00130.1.am.mk, Zpz_sc01074.1.g00150.1.sm.mkhc, Zpz_sc01078.1.g00010.1.sm.mk, Zpz_sc01112.1.g00170.1.am.mk,
Zpz_sc01122.1.g00060.1.sm.mkhc, Zpz_sc01158.1.g00020.1.am.mk, Zpz_sc01190.1.g00080.1.am.mk, Zpz_sc01190.1.g00090.1.am.mk, Zpz_sc01239.1.g00070.1.am.mkhc, Zpz_sc01251.1.g00120.1.am.mkhc, Zpz_sc01373.1.g00040.1.es.mkhc, Zpz_sc01398.1.g00100.1.am.mk, Zpz_sc01406.1.g00020.1.am.mk, Zpz_sc01458.1.g00010.1.am.mk, Zpz_sc01460.1.g00100.1.am.mk, Zpz_sc01470.1.g00140.1.am.mk, Zpz_sc01596.1.g00190.1.am.mk, Zpz_sc01617.1.g00020.1.am.mkhc, Zpz_sc01617.1.g00030.1.am.mk, Zpz_sc01618.1.g00040.1.sm.mk, Zpz_sc01784.1.g00010.1.sm.mkhc, Zpz_sc01791.1.g00050.1.am.mk, Zpz_sc01819.1.g00020.1.sm.mkhc, Zpz_sc01844.1.g00060.1.sm.mk, Zpz_sc01979.1.g00160.1.am.mk, Zpz_sc02013.1.g00030.1.sm.mkhc, Zpz_sc02173.1.g00100.1.sm.mkhc, Zpz_sc02217.1.g00030.1.am.mk, Zpz_sc02258.1.g00110.1.am.mkhc,
Zpz_sc02416.1.g00020.1.sm.mkhc, Zpz_sc02421.1.g00120.1.am.mkhc, Zpz_sc02469.1.g00070.1.am.mk, Zpz_sc02518.1.g00070.1.sm.mkhc, Zpz_sc02594.1.g00080.1.sm.mk, Zpz_sc02692.1.g00010.1.sm.mkhc, Zpz_sc02713.1.g00070.1.sm.mkhc, Zpz_sc02742.1.g00050.1.am.mk, Zpz_sc02750.1.g00070.1.sm.mk, Zpz_sc02815.1.g00070.1.sm.mkhc, Zpz_sc02815.1.g00080.1.am.mk, Zpz_sc02877.1.g00020.1.sm.mk, Zpz_sc02912.1.g00130.1.am.mk, Zpz_sc02917.1.g00040.1.am.mkhc, Zpz_sc02958.1.g00090.1.am.mk, Zpz_sc03042.1.g00010.1.am.mk, Zpz_sc03047.1.g00090.1.sm.mk, Zpz_sc03128.1.g00010.1.am.mk, Zpz_sc03349.1.g00060.1.am.mkhc, Zpz_sc03361.1.g00050.1.am.mk, Zpz_sc03361.1.g00060.1.am.mk, Zpz_sc03417.1.g00020.1.am.mk, Zpz_sc03640.1.g00090.1.am.mk, Zpz_sc03736.1.g00020.1.am.mk, Zpz_sc03807.1.g00040.1.am.mk,
Zpz_sc03900.1.g00040.1.am.mk, Zpz_sc04069.1.g00030.1.am.mk, Zpz_sc04249.1.g00010.1.am.mkhc, Zpz_sc04389.1.g00020.1.am.mk, Zpz_sc04619.1.g00050.1.am.mk, Zpz_sc04629.1.g00020.1.am.mk, Zpz_sc04638.1.g00010.1.sm.mkhc, Zpz_sc04679.1.g00050.1.am.mkhc, Zpz_sc04766.1.g00020.1.am.mk, Zpz_sc04844.1.g00020.1.am.mk, Zpz_sc04865.1.g00010.1.am.mkhc
